A KEGG organism pathway
Organism: Providencia sp. TYF-12 (Prokaryotes > Bacteria > Enterobacteria > Providencia)
The steps and any description are KEGG's general ones. This genome's genes are matched to them by orthology.
Only part of this genome's gene assignments is listed here.

Reactions:
  Palmitoyl-CoA => Hexadecanoic acid. Palmitoyl-CoA + H2O <=> CoA + Hexadecanoic acid (R01274, EC 3.1.2.20). Catalysed by acyl-CoA thioesterase II: tesB (ABE954_04045).

The pathway described above: Biosynthesis of unsaturated fatty acids - Providencia sp. TYF-12
KEGG pathway prov01040
Class: Metabolism > Lipid metabolism
